Organism: Anhinga anhinga. Proteins placed by automatic annotation (unreviewed entries).

Member. Genes: Acot12 (ANHANH_R06302, A0A851PWF7), Acot11 (ANHANH_R05640, A0A851QG23)
  butanoyl-CoA + H2O = butanoate + CoA + H(+) [RHEA:40111]
Other members. Genes: Tmem189 (ANHANH_R07951, A0A851Q1Z9)

Pathway: fatty acid metabolism (lipid metabolism) in Anhinga anhinga.
